Organism: Chinchilla lanigera
Source: Rat Genome Database Pathway Ontology annotations
Evidence codes: ISO sequence orthology

Genes annotated directly (5):
- Ncbp1 (nuclear cap binding protein subunit 1): ISO PMID:24354960
- Ncbp2 (nuclear cap binding protein subunit 2): ISO PMID:24354960
- Ramac (RNA guanine-7 methyltransferase activating subunit): ISO PMID:24354960
- Rngtt (RNA guanylyltransferase and 5'-phosphatase): ISO PMID:24354960
- Rnmt (RNA guanine-7 methyltransferase): ISO PMID:24354960

Pathway: 5'-end pre-mRNA capping pathway
5'-end capping occurs earlier in transcription and, along with phosphorylation of pol II, promotes productive elongation.
Identifier: PW:0001578
Parent terms: is a mRNA maturation pathway
